# Selenocompound metabolism - Flavobacterium acetivorans
KEGG pathway fav00450
Organism: Flavobacterium acetivorans (Prokaryotes > Bacteria > Bacteroidota > Flavobacterium)
Derived from the reference map by orthology, which does not show that the pathway is active here.
Only part of this genome's gene assignments is listed here.
Class: Metabolism > Metabolism of other amino acids

[Reactions]
  Selenate => Adenylyl selenate. ATP + Selenate <=> Diphosphate + Adenylyl selenate (R04929, EC 2.7.7.4). Catalysed by sulfate adenylyltransferase subunit 1: LNP19_02515.
  Se-Methyl-L-selenocysteine => Methaneselenol. Se-Methyl-L-selenocysteine + H2O <=> Pyruvate + Ammonia + Methaneselenol (R09366, EC 4.4.1.1). Catalysed by cystathionine gamma-lyase: LNP19_03620.
  Selenohomocysteine => L-Selenomethionine. Selenohomocysteine + 5-Methyltetrahydropteroyltri-L-glutamate <=> L-Selenomethionine + Tetrahydropteroyltri-L-glutamate (R09365, EC 2.1.1.13). Catalysed by 5-methyltetrahydrofolate--homocysteine methyltransferase: metH (LNP19_02480).
  L-Selenomethionine => Methaneselenol. L-Selenomethionine + H2O <=> Methaneselenol + Ammonia + 2-Oxobutanoate (R04770, EC 4.4.1.1). Catalysed by cystathionine gamma-lyase: LNP19_03620.
  L-Selenomethionine => Selenomethionyl-tRNA(Met). ATP + L-Selenomethionine + tRNA(Met) <=> AMP + Diphosphate + Selenomethionyl-tRNA(Met) (R04773, EC 6.1.1.10). Catalysed by methionyl-tRNA synthetase: metG (LNP19_04705).
